Glutamate metabolism in Streptosporangium amethystogenes NRRL B 2639
Subsystem of EMBL GEMs Streptosporangium amethystogenes NRRL B 2639, a genome-scale metabolic model of Streptosporangium amethystogenes NRRL B 2639. It holds 7 reactions and 14 genes.
The model file names no subsystems; reactions are grouped by the subsystem or pathway that their identifiers have in BiGG, VMH, KEGG or MetaCyc, so a group may be only a fragment of its pathway.

1. Glutaminase (GLUNpp), EC 6.3.5.5
   L-Glutamine + H2O -> L-Glutamate + Ammonium  (periplasm)
   Genes: WP_030915995.1

2. Glutamine synthetase (GLNS), EC 6.3.1.2
   ATP + L-Glutamate + Ammonium -> ADP + L-Glutamine + H+ + Phosphate  (cytosol)
   Genes: WP_030904318.1 or WP_030919465.1 or (WP_030910378.1 and WP_030921142.1 and WP_030922424.1 and WP_037969440.1)

3. Glutaminase (GLUN), EC 6.3.5.5
   L-Glutamine + H2O -> L-Glutamate + Ammonium  (cytosol)
   Genes: WP_030915995.1 or WP_030919902.1

4. Glutamate Decarboxylase (GLUDC), EC 4.1.1.15
   L-Glutamate + H+ -> 4-Aminobutanoate + CO2  (cytosol)
   Genes: WP_030916561.1

5. Glutamate dehydrogenase  NAD (GLUDxi), EC 1.4.1.4
   L-Glutamate + H2O + NAD+ -> 2-Oxoglutarate + H+ + NADH + Ammonium  (cytosol)
   Genes: WP_030907222.1 or WP_037969130.1

6. Glutamate dehydrogenase (NADP) (GLUDy), EC 1.4.1.4
   L-Glutamate + H2O + NADP+ <-> 2-Oxoglutarate + H+ + NADPH + Ammonium  (cytosol)
   Genes: WP_030921314.1 or WP_037969130.1

7. Glutamate synthase (NADPH) (GLUSy), EC 1.4.1.13
   2-Oxoglutarate + L-Glutamine + H+ + NADPH -> 2 L-Glutamate + NADP+  (cytosol)
   Genes: WP_030919360.1 and WP_084195752.1